# Folate biosynthesis - Serratia odorifera
KEGG pathway sof00790
Organism: Serratia odorifera (Prokaryotes > Bacteria > Enterobacteria > Serratia)
Derived from the reference map by orthology, which does not show that the pathway is active here.
Class: Metabolism > Metabolism of cofactors and vitamins

Tetrahydrofolate biosynthesis, GTP => THF (module M00126, complete in this genome)
1. GTP => Formamidopyrimidine nucleoside triphosphate. GTP + H2O <=> Formamidopyrimidine nucleoside triphosphate (R00428, EC 3.5.4.16). Catalysed by GTP cyclohydrolase IA: folE (NCTC11214_05372); GTP cyclohydrolase IB: folE2 (NCTC11214_04265).
2. Formamidopyrimidine nucleoside triphosphate => 2,5-Diaminopyrimidine nucleoside triphosphate. Formamidopyrimidine nucleoside triphosphate + H2O <=> 2,5-Diaminopyrimidine nucleoside triphosphate + Formate (R05046, EC 3.5.4.16). Catalysed by GTP cyclohydrolase IA: folE; GTP cyclohydrolase IB: folE2.
3. 2,5-Diaminopyrimidine nucleoside triphosphate <=> 2,5-Diamino-6-(5'-triphosphoryl-3',4'-trihydroxy-2'-oxopentyl)-amino-4-oxopyrimidine (R05048, EC 3.5.4.16). Catalysed by GTP cyclohydrolase IA: folE; GTP cyclohydrolase IB: folE2.
4. 2,5-Diamino-6-(5'-triphosphoryl-3',4'-trihydroxy-2'-oxopentyl)-amino-4-oxopyrimidine => 7,8-Dihydroneopterin 3'-triphosphate. 7,8-Dihydroneopterin 3'-triphosphate + H2O <=> 2,5-Diamino-6-(5'-triphosphoryl-3',4'-trihydroxy-2'-oxopentyl)-amino-4-oxopyrimidine (R04639, EC 3.5.4.16). Catalysed by GTP cyclohydrolase IA: folE; GTP cyclohydrolase IB: folE2.
5. 7,8-Dihydroneopterin 3'-triphosphate => Dihydroneopterin phosphate. 7,8-Dihydroneopterin 3'-triphosphate + H2O <=> Dihydroneopterin phosphate + Diphosphate (R04638, EC 3.6.1.67). Catalysed by dihydroneopterin triphosphate diphosphatase: nudB (NCTC11214_04085).
6. Dihydroneopterin phosphate => 7,8-Dihydroneopterin. Reaction R04621. No gene is listed for this step.
7. 7,8-Dihydroneopterin => 6-(Hydroxymethyl)-7,8-dihydropterin. 7,8-Dihydroneopterin <=> Glycolaldehyde + 6-(Hydroxymethyl)-7,8-dihydropterin (R03504, EC 4.1.2.25). Catalysed by 7,8-dihydroneopterin aldolase/epimerase/oxygenase: folB (NCTC11214_02388).
8. 6-(Hydroxymethyl)-7,8-dihydropterin => 6-Hydroxymethyl-7,8-dihydropterin diphosphate. ATP + 6-(Hydroxymethyl)-7,8-dihydropterin <=> AMP + 6-Hydroxymethyl-7,8-dihydropterin diphosphate (R03503, EC 2.7.6.3). Catalysed by 2-amino-4-hydroxy-6-hydroxymethyldihydropteridine diphosphokinase: folK (NCTC11214_02637).
9. From the product of step 7: 6-(Hydroxymethyl)-7,8-dihydropterin => Dihydropteroate. 6-(Hydroxymethyl)-7,8-dihydropterin + 4-Aminobenzoate <=> Dihydropteroate + H2O (R03066, EC 2.5.1.15). Catalysed by dihydropteroate synthase: folP (NCTC11214_01118).
10. From the product of step 8: 6-Hydroxymethyl-7,8-dihydropterin diphosphate => Dihydropteroate. 6-Hydroxymethyl-7,8-dihydropterin diphosphate + 4-Aminobenzoate <=> Diphosphate + Dihydropteroate (R03067, EC 2.5.1.15). Catalysed by dihydropteroate synthase: folP.
11. Dihydropteroate => Dihydrofolate. ATP + Dihydropteroate + L-Glutamate <=> ADP + Orthophosphate + Dihydrofolate (R02237, EC 6.3.2.12, 6.3.2.17). Catalysed by dihydrofolate synthase / folylpolyglutamate synthase: folC (NCTC11214_03339).
12. Dihydrofolate <=> Tetrahydrofolate. Tetrahydrofolate + NAD+ <=> Dihydrofolate + NADH + H+ (R00936, EC 1.5.1.3). Catalysed by dihydrofolate reductase: folA (NCTC11214_00815); dihydromonapterin reductase / dihydrofolate reductase: folM (NCTC11214_04309). Alternatively: Tetrahydrofolate + NADP+ <=> Dihydrofolate + NADPH + H+ (R00939, EC 1.5.1.3). Catalysed by dihydrofolate reductase: folA; dihydromonapterin reductase / dihydrofolate reductase: folM.

PreQ1 biosynthesis, GTP => 7-Aminomethyl-7-deazaguanine (module M00988, complete in this genome)
1. GTP => Formamidopyrimidine nucleoside triphosphate. Reaction R00428 (folE, folE2), as in step 1 of module M00126.
2. Formamidopyrimidine nucleoside triphosphate => 2,5-Diaminopyrimidine nucleoside triphosphate. Reaction R05046 (folE, folE2), as in step 2 of module M00126.
3. 2,5-Diaminopyrimidine nucleoside triphosphate => 2,5-Diamino-6-(5'-triphosphoryl-3',4'-trihydroxy-2'-oxopentyl)-amino-4-oxopyrimidine. Reaction R05048 (folE, folE2), as in step 3 of module M00126.
4. 2,5-Diamino-6-(5'-triphosphoryl-3',4'-trihydroxy-2'-oxopentyl)-amino-4-oxopyrimidine => 7,8-Dihydroneopterin 3'-triphosphate. Reaction R04639 (folE, folE2), as in step 4 of module M00126.
5. 7,8-Dihydroneopterin 3'-triphosphate => 6-Carboxy-5,6,7,8-tetrahydropterin. 7,8-Dihydroneopterin 3'-triphosphate + H2O <=> 6-Carboxy-5,6,7,8-tetrahydropterin + Acetaldehyde + Triphosphate (R09959, EC 4.1.2.50). Catalysed by 6-pyruvoyltetrahydropterin/6-carboxytetrahydropterin synthase: queD (NCTC11214_00694).
6. 6-Carboxy-5,6,7,8-tetrahydropterin => 7-Carboxy-7-carbaguanine. 6-Carboxy-5,6,7,8-tetrahydropterin <=> 7-Carboxy-7-carbaguanine + Ammonia (R10002, EC 4.3.99.3). Catalysed by 7-carboxy-7-deazaguanine synthase: queE (NCTC11214_00695).
7. 7-Carboxy-7-carbaguanine => 7-Cyano-7-carbaguanine. 2 ATP + Ammonia + 7-Carboxy-7-carbaguanine <=> 2 AMP + 2 Diphosphate + 7-Cyano-7-carbaguanine (R09978, EC 6.3.4.20). Catalysed by 7-cyano-7-deazaguanine synthase: queC_1 (NCTC11214_00074), queC_2 (NCTC11214_00395).
8. 7-Cyano-7-carbaguanine => 7-Aminomethyl-7-carbaguanine. 7-Aminomethyl-7-carbaguanine + 2 NADP+ <=> 7-Cyano-7-carbaguanine + 2 NADPH + 2 H+ (R07605, EC 1.7.1.13). Catalysed by 7-cyano-7-deazaguanine reductase: queF_1 (NCTC11214_02445), queF_2 (NCTC11214_02838).

Molybdenum cofactor biosynthesis, GTP => molybdenum cofactor (module M00880, partly present)
1. GTP => (8S)-3',8-Cyclo-7,8-dihydroguanosine 5'-triphosphate. Reaction R09394. No gene is listed for this step.
2. (8S)-3',8-Cyclo-7,8-dihydroguanosine 5'-triphosphate => Precursor Z. (8S)-3',8-Cyclo-7,8-dihydroguanosine 5'-triphosphate + H2O <=> Precursor Z + Diphosphate (R11372, EC 4.6.1.17). Catalysed by cyclic pyranopterin monophosphate synthase: moaC_1 (NCTC11214_05581), moaC_2 (NCTC11214_05582).
3. Precursor Z => Molybdopterin. Precursor Z + 2 Thiocarboxy-[sulfur-carrier protein] <=> Molybdopterin + 2 Sulfur-carrier protein (R09395, EC 2.8.1.12). Catalysed by molybdopterin synthase catalytic subunit: moaE (NCTC11214_05579).
4. Molybdopterin => Adenylated molybdopterin. ATP + Molybdopterin <=> Diphosphate + Adenylated molybdopterin (R09726, EC 2.7.7.75). Catalysed by molybdopterin adenylyltransferase: moaB (NCTC11214_05583); molybdopterin adenylyltransferase: mog (NCTC11214_00843).
5. Adenylated molybdopterin => Molybdoenzyme molybdenum cofactor. Adenylated molybdopterin + Molybdate <=> Molybdoenzyme molybdenum cofactor + AMP + H2O (R09735, EC 2.10.1.1). Catalysed by molybdopterin molybdotransferase: moeA (NCTC11214_05384).

Further reactions
GTP => 2,5-Diamino-6-(5-phospho-D-ribosylamino)pyrimidin-4(3H)-one. GTP + 4 H2O <=> Formate + 2,5-Diamino-6-(5-phospho-D-ribosylamino)pyrimidin-4(3H)-one + 2 Orthophosphate (R00425, EC 3.5.4.25). Catalysed by GTP cyclohydrolase II: ribA (NCTC11214_04227).
7,8-Dihydroneopterin 3'-triphosphate => 6-Pyruvoyltetrahydropterin. 7,8-Dihydroneopterin 3'-triphosphate <=> 6-Pyruvoyltetrahydropterin + Triphosphate (R04286, EC 4.2.3.12). Catalysed by 6-pyruvoyltetrahydropterin/6-carboxytetrahydropterin synthase: queD.
7,8-Dihydroneopterin 3'-triphosphate <=> 7,8-Dihydromonapterin 3'-triphosphate (R11082, EC 5.1.99.7). Catalysed by D-erythro-7,8-dihydroneopterin triphosphate epimerase: folX (NCTC11214_03350).
7,8-Dihydroneopterin => 7,8-Dihydroxanthopterin. 7,8-Dihydroneopterin + Oxygen <=> 7,8-Dihydroxanthopterin + Formate + Glycolaldehyde (R11037, EC 1.13.11.81). Catalysed by 7,8-dihydroneopterin aldolase/epimerase/oxygenase: folB.
7,8-Dihydroneopterin <=> 7,8-Dihydromonapterin (R11073, EC 5.1.99.8). Catalysed by 7,8-dihydroneopterin aldolase/epimerase/oxygenase: folB.
7,8-Dihydromonapterin => 5,6,7,8-Tetrahydromonapterin. 5,6,7,8-Tetrahydromonapterin + NADP+ <=> 7,8-Dihydromonapterin + NADPH + H+ (R11019, EC 1.5.1.50). Catalysed by dihydromonapterin reductase / dihydrofolate reductase: folM.
Dihydrofolate <=> Folate. Dihydrofolate + NAD+ <=> Folate + NADH + H+ (R02235, EC 1.5.1.3). Catalysed by dihydrofolate reductase: folA.
Folate => Tetrahydrofolate. Tetrahydrofolate + 2 NAD+ <=> Folate + 2 NADH + 2 H+ (R00937, EC 1.5.1.3). Catalysed by dihydrofolate reductase: folA.
Tetrahydrofolate <=> THF-L-glutamate. ATP + Tetrahydrofolate + L-Glutamate <=> ADP + Orthophosphate + THF-L-glutamate (R00942, EC 6.3.2.17). Catalysed by dihydrofolate synthase / folylpolyglutamate synthase: folC.
Folate => Tetrahydrofolate. Tetrahydrofolate + 2 NADP+ <=> Folate + 2 NADPH + 2 H+ (R00940, EC 1.5.1.3). Catalysed by dihydrofolate reductase: folA.
Dihydrofolate <=> Folate. Dihydrofolate + NADP+ <=> Folate + NADPH + H+ (R02236, EC 1.5.1.3). Catalysed by dihydrofolate reductase: folA.
7,8-Dihydrobiopterin => Tetrahydrobiopterin. Tetrahydrobiopterin + NADP+ <=> 7,8-Dihydrobiopterin + NADPH + H+ (R11765, EC 1.5.1.3). Catalysed by dihydrofolate reductase: folA.
Molybdoenzyme molybdenum cofactor => Guanylyl molybdenum cofactor. Molybdoenzyme molybdenum cofactor + GTP <=> Guanylyl molybdenum cofactor + Diphosphate (R11581, EC 2.7.7.77). Catalysed by molybdenum cofactor guanylyltransferase: mobA (NCTC11214_01691).
Molybdoenzyme molybdenum cofactor => Cytidylyl molybdenum cofactor. Molybdoenzyme molybdenum cofactor + CTP <=> Cytidylyl molybdenum cofactor + Diphosphate (R11582, EC 2.7.7.76). Catalysed by molybdenum cofactor cytidylyltransferase: NCTC11214_02595.
Chorismate => 4-Amino-4-deoxychorismate. Chorismate + L-Glutamine <=> 4-Amino-4-deoxychorismate + L-Glutamate (R01716, EC 2.6.1.85). Catalysed by para-aminobenzoate synthetase component II: pabA (NCTC11214_01322); para-aminobenzoate synthetase component I: pabB (NCTC11214_03976).
4-Amino-4-deoxychorismate => 4-Aminobenzoate. 4-Amino-4-deoxychorismate <=> 4-Aminobenzoate + Pyruvate (R05553, EC 4.1.3.38). Catalysed by 4-amino-4-deoxychorismate lyase: pabC (NCTC11214_04913).
THF-polyglutamate <=> THF-polyglutamate. ATP + THF-polyglutamate(n) + L-Glutamate <=> ADP + Orthophosphate + THF-polyglutamate(n+1) (R04241, EC 6.3.2.17). Catalysed by dihydrofolate synthase / folylpolyglutamate synthase: folC.

Modules complete in this genome
Tetrahydrofolate biosynthesis, GTP => THF (M00126)
PreQ1 biosynthesis, GTP => 7-Aminomethyl-7-deazaguanine (M00988)
